ID signaling
Equus caballus pathway, WikiPathways WP53
This pathway was inferred from Homo sapiens pathway WP53.gpml (WP53_r142047) with a 100.0% conversion rate.
Classified as: signaling pathway; Inhibitor of DNA binding signaling pathway

The Inhibitor of DNA binding (ID) proteins belong to the class V HLH family of transcription factors. Four ID proteins (ID 1-4)are known in humans. Unlike the basic HLH (bHLH) transcription factors, ID proteins lack the basic DNA binding region. They can heterodimerize with class I bHLH transcription factors to form inactive complexes. They thus act as dominant negative inhibitors of the class I bHLH transcription factors. They are also capable of regulating the activity of class II HLH transcription factors. Since, class I and II HLH proteins regulate the expression of cell type-specific genes and differentiated phenotype, ID proteins are thought to regulate the cross-talk between the pathways involved in cell growth and differentiation. Aberrant expression of ID proteins are found in many primary tumors and are found to regulate many steps in cancer progression including neo-angiogenesis, invasion and migration, proliferation and growth, cell-cell interaction and differentiation. These include head and neck squamous cell carcinoma, esophageal squamous cell carcinoma, melanoma, hepatocellular carcinonoma, pancreatic cancer, ovarian cancer, cervical cancer, breast cancer  and prostate cancer. Among the transcription factors that ID proteins associate with are the Ets family members (ELKs)  and paired box family (PAXs). They can also bind to the retinoblastoma and retinoblastoma-like proteins (RBLs), which are thought to be tumor suppressors. IDs can also be phosphorylated by CDK2.
  
Please access this pathway at NetSlim database.

If you use this pathway, please cite following paper:
Kandasamy, K., Mohan, S. S., Raju, R., Keerthikumar, S., Kumar, G. S. S., Venugopal, A. K., Telikicherla, D., Navarro, J. D., Mathivanan, S., Pecquet, C., Gollapudi, S. K., Tattikota, S. G., Mohan, S., Padhukasahasram, H., Subbannayya, Y., Goel, R., Jacob, H. K. C., Zhong, J., Sekhar, R., Nanjappa, V., Balakrishnan, L., Subbaiah, R., Ramachandra, Y. L., Rahiman, B. A., Prasad, T. S. K., Lin, J., Houtman, J. C. D., Desiderio, S., Renauld, J., Constantinescu, S. N., Ohara, O., Hirano, T., Kubo, M., Singh, S., Khatri, P., Draghici, S., Bader, G. D., Sander, C., Leonard, W. J. and Pandey, A. (2010). NetPath: A public resource of curated signal transduction pathways.  Genome Biology . 11:R3.

How the pathway is wired (the order is not curated; it follows the arrows of the diagram):
1. Receptor leads to ID1/ ID2/ ID3 protein expression (dashed line)
2. ID1 leads to ELK4 + ELK1 (ID1 interacts with SAP1 in Cos-7 cells.)
3. ID2 {P} leads to PAX2 (ID2 interacts with PAX2 in NIH 3T3 and Cos-7 cells.)
4. CCNE1 leads to ID3 {P}
5. ID3 {P} leads to SREBF1 + PAX5
6. ID3 {P} leads to MYOD1 + ELK1 (ID3 interacts with MYOD1 in HeLa cells.)

Also drawn, without a connecting line: CDK2

Members (16): RBL1, RB1, ELK3, PAX5, MYOD1, PAX8, ELK1, RBL2, ID3, ELK4, CCNE1, PAX2, CDK2, SREBF1, ID2, ID1

Diagram labels: LEGEND; mRNA; Protein; Enzyme complex; Protein-protein interaction; Leads to through unknown mechanism; Positive regulation of gene expression; Negative regulation of gene expression; Auto catalysis; Acetylation; Deacetylation; Phosphorylation; Dephosphorylation; Sumoylation; Desumoylation; Ubiquitination; Deubiquitination; Methylation; Demethylation; Regulation of gene expression; Palmitoylation; Proteolytic cleavage; Inhibition; Transport; Induced catalysis
References:
- Kandasamy K et al. (2010) NetPath: a public resource of curated signal transduction pathways. Genome Biol. PMID 20067622